One subsystem of EMBL GEMs Hippea alviniae EP5 r, a genome-scale metabolic model of Hippea alviniae EP5 r: 8 reactions and 9 genes.
The model file names no subsystems; reactions are grouped by the subsystem or pathway that their identifiers have in BiGG, VMH, KEGG or MetaCyc, so a group may be only a fragment of its pathway.

reaction | equation | compartment | EC | gene rule | PMID
Fumarase | Fumarate + H2O <-> L-Malate | cytosol | 4.2.1.2 | WP_022671034.1 and WP_022671035.1 | -
Malate dehydrogenase | L-Malate + Nicotinamide adenine dinucleotide <-> H+ + Nicotinamide adenine dinucleotide - reduced + Oxaloacetate | cytosol | 1.1.1.37 | WP_022670962.1 or WP_022671036.1 | -
Citrate synthase | Acetyl-CoA + H2O + Oxaloacetate -> Citrate + Coenzyme A + H+ | cytosol | 2.3.3.3 | WP_022670735.1 | -
Aconitase | Citrate <-> Isocitrate | cytosol | 4.2.1.3 | WP_022670936.1 | -
Aconitase (half-reaction B, Isocitrate hydro-lyase) | Cis-Aconitate + H2O <-> Isocitrate | cytosol | 4.2.1.3 | WP_022670936.1 | -
Isocitrate dehydrogenase (NADP) | Isocitrate + Nicotinamide adenine dinucleotide phosphate <-> 2-Oxoglutarate + CO2 + Nicotinamide adenine dinucleotide phosphate - reduced | cytosol | 1.1.1.42 | WP_022669547.1 | -
Aconitase (half-reaction A, Citrate hydro-lyase) | Citrate <-> Cis-Aconitate + H2O | cytosol | 4.2.1.3 | WP_022670936.1 | -
Succinyl-CoA synthetase (ADP-forming) | ATP + Coenzyme A + Succinate <-> ADP + Phosphate + Succinyl-CoA | cytosol | 6.2.1.5 | WP_022671370.1 and WP_022671371.1 | -

Genes: WP_022670936.1, WP_022670735.1, WP_022671034.1, WP_022671035.1, WP_022669547.1, WP_022670962.1, WP_022671036.1, WP_022671370.1, WP_022671371.1

Subsystem: Citric Acid Cycle